Organism: Rhodotorula taiwanensis. Proteins placed by automatic annotation (unreviewed entries).

Member: 3-hydroxyisobutyrate dehydrogenase (EC 1.1.1.31). Genes: BMF94_4187 (A0A2S5B7N3)
  3-hydroxy-2-methylpropanoate + NAD(+) = 2-methyl-3-oxopropanoate + NADH + H(+) [RHEA:17681]

Pathway: L-valine degradation (amino-acid degradation) in Rhodotorula taiwanensis.
